Protoheme biosynthesis in Wickerhamiella sorbophila

Class: Porphyrin-containing compound metabolism. Proteins placed by automatic annotation (unreviewed entries).

Sub-pathway: protoheme from protoporphyrin-IX
Step 1 of 1: protoporphyrin ferrochelatase (EC 4.98.1.1). Genes: B9G98_04334 (A0A2T0FNZ9)
  heme b + 2 H(+) = protoporphyrin IX + Fe(2+) [RHEA:22584]
